Alanine, aspartate and glutamate metabolism - Spermophilus citellus (European ground squirrel)
KEGG pathway scil00250
Organism: Spermophilus citellus (European ground squirrel)
Derived from the reference map by orthology, which does not show that the pathway is active here.
Only part of this genome's gene assignments is listed here.
Class: Metabolism > Amino acid metabolism

## Reactions
  L-Glutamate => 4-Aminobutanoate. L-Glutamate <=> 4-Aminobutanoate + CO2 (R00261, EC 4.1.1.15). Catalysed by glutamate decarboxylase: GAD1 (308630741), GAD2 (308652071).
  L-Glutamate <=> Ammonia + 2-Oxoglutarate. L-Glutamate + NAD+ + H2O <=> 2-Oxoglutarate + Ammonia + NADH + H+ (R00243, EC 1.4.1.3). Catalysed by glutamate dehydrogenase (NAD(P)+): GLUD1 (308633943), LOC308635562 (308635562).
  L-Glutamate <=> Ammonia + 2-Oxoglutarate. L-Glutamate + NADP+ + H2O <=> 2-Oxoglutarate + Ammonia + NADPH + H+ (R00248, EC 1.4.1.3). Catalysed by glutamate dehydrogenase (NAD(P)+): GLUD1, LOC308635562.
  L-Glutamine => Ammonia + L-Glutamate. L-Glutamine + H2O <=> L-Glutamate + Ammonia (R00256, EC 6.3.5.5). Catalysed by carbamoyl-phosphate synthase / aspartate carbamoyltransferase / dihydroorotase: CAD (308632160).
  L-Glutamine => Carbamoyl phosphate. 2 ATP + L-Glutamine + HCO3- + H2O <=> 2 ADP + Orthophosphate + L-Glutamate + Carbamoyl phosphate (R00575, EC 6.3.5.5). Catalysed by carbamoyl-phosphate synthase / aspartate carbamoyltransferase / dihydroorotase: CAD.
  L-Aspartate <=> Oxaloacetate. L-Aspartate + 2-Oxoglutarate <=> Oxaloacetate + L-Glutamate (R00355, EC 2.6.1.1). Catalysed by aspartate aminotransferase, mitochondrial: GOT2 (308637758), LOC308648768 (308648768).
  L-Asparagine => L-Aspartate. L-Asparagine + H2O <=> L-Aspartate + Ammonia (R00485, EC 3.5.1.1). Catalysed by L-asparaginase / beta-aspartyl-peptidase: ASRGL1 (308642455).
  L-Aspartate => N6-(1,2-Dicarboxyethyl)-AMP. GTP + IMP + L-Aspartate <=> GDP + Orthophosphate + N6-(1,2-Dicarboxyethyl)-AMP (R01135, EC 6.3.4.4). Catalysed by adenylosuccinate synthase: LOC308642891 (308642891), ADSS1 (308646245), ADSS2 (308651178).
  L-Aspartate => N-Carbamoyl-L-aspartate. Carbamoyl phosphate + L-Aspartate <=> Orthophosphate + N-Carbamoyl-L-aspartate (R01397, EC 2.1.3.2). Catalysed by carbamoyl-phosphate synthase / aspartate carbamoyltransferase / dihydroorotase: CAD.
  L-Aspartate => N-(L-Arginino)succinate. ATP + L-Citrulline + L-Aspartate <=> AMP + Diphosphate + N-(L-Arginino)succinate (R01954, EC 6.3.4.5). Catalysed by argininosuccinate synthase: ASS1 (308642638).
  N-Acetyl-L-aspartate => N-Acetylaspartylglutamate. ATP + N-Acetyl-L-aspartate + L-Glutamate <=> ADP + Orthophosphate + N-Acetylaspartylglutamate (R10678, EC 6.3.2.41, 6.3.2.42). Catalysed by N-acetylaspartylglutamate/N-acetylaspartylglutamylglutamate synthase: RIMKLA (308656537).
  N-Acetylaspartylglutamate => N-Acetyl-L-aspartate. N-Acetylaspartylglutamate + H2O <=> N-Acetyl-L-aspartate + L-Glutamate (R10687, EC 3.4.17.21). Catalysed by glutamate carboxypeptidase II (folate hydrolase 1): FOLH1 (308642530).
  N-Acetylaspartylglutamate => N-Acetylaspartylglutamylglutamate. ATP + N-Acetylaspartylglutamate + L-Glutamate <=> ADP + Orthophosphate + N-Acetylaspartylglutamylglutamate (R10693, EC 6.3.2.42). Catalysed by N-acetylaspartylglutamate/N-acetylaspartylglutamylglutamate synthase: RIMKLA.
  N-Acetylaspartylglutamylglutamate => N-Acetylaspartylglutamate. N-Acetylaspartylglutamylglutamate + H2O <=> N-Acetylaspartylglutamate + L-Glutamate (R10688, EC 3.4.17.21). Catalysed by glutamate carboxypeptidase II (folate hydrolase 1): FOLH1.
